MapMan bin: Protein homeostasis > ubiquitin-proteasome system > ubiquitin-fold protein conjugation > ubiquitin conjugation (ubiquitylation) > ubiquitin-ligase E3 activities > RBR-type E3 ligase activities > E3 ubiquitin ligase (RBR-Helicase)
Species: Carpinus fangiana
Database: MapMan bin assignment (PLAZA 5.0)
Identifier: 19.2.2.1.4.4.3
Parent bin: Protein homeostasis > ubiquitin-proteasome system > ubiquitin-fold protein conjugation > ubiquitin conjugation (ubiquitylation) > ubiquitin-ligase E3 activities > RBR-type E3 ligase activities

Genes assigned to this bin (1):
- Cfa002587
